Gluconeogenesis in Cettia cetti

Class: Carbohydrate biosynthesis. Proteins placed by automatic annotation (unreviewed entries).

Member: phosphoenolpyruvate carboxykinase (GTP) (EC 4.1.1.32). Genes: Pck1 (CETCET_R00923, A0A7L3QN86)
  oxaloacetate + GTP = phosphoenolpyruvate + GDP + CO2 [RHEA:10388]
  L-seryl-[protein] + GTP = O-phospho-L-seryl-[protein] + GDP + H(+) [RHEA:64020]
Member: fructose-bisphosphatase (EC 3.1.3.11). Genes: Fbp2 (CETCET_R01931, A0A7L3QE46), Fbp1 (CETCET_R01930, A0A7L3QII7)
  beta-D-fructose 1,6-bisphosphate + H2O = beta-D-fructose 6-phosphate + phosphate [RHEA:11064]
Member: glucose-6-phosphatase (EC 3.1.3.9). Genes: G6pc2 (CETCET_R03084, A0A7L3PZ27), G6pc (CETCET_R12394, A0A7L3QU64)
  D-glucose 6-phosphate + H2O = D-glucose + phosphate [RHEA:16689]
Member: triose-phosphate isomerase (EC 5.3.1.1); methylglyoxal synthase (EC 4.2.3.3). Genes: Tpi1 (CETCET_R12381, A0A7L3PZT5)
  D-glyceraldehyde 3-phosphate = dihydroxyacetone phosphate [RHEA:18585]
  dihydroxyacetone phosphate = methylglyoxal + phosphate [RHEA:17937]
